UMP biosynthesis via de novo pathway in Glaciibacter psychrotolerans

Class: Pyrimidine metabolism. Proteins placed by automatic annotation (unreviewed entries).

Sub-pathway: (S)-dihydroorotate from bicarbonate
Step 1 of 3: carbamoyl-phosphate synthase (glutamine-hydrolyzing) (EC 6.3.5.5); glutaminase (EC 3.5.1.2). Genes: carA (HNR05_000898, A0A7Z0ECF5)
  hydrogencarbonate + L-glutamine + 2 ATP + H2O = carbamoyl phosphate + L-glutamate + 2 ADP + phosphate + 2 H(+) [RHEA:18633]
  L-glutamine + H2O = L-glutamate + NH4(+) [RHEA:15889]
Step 1 of 3: carbamoyl-phosphate synthase (glutamine-hydrolyzing) (EC 6.3.5.5); carbamoyl-phosphate synthase (ammonia) (EC 6.3.4.16). Genes: carB (HNR05_000899, A0A7Z0ECS8)
  hydrogencarbonate + L-glutamine + 2 ATP + H2O = carbamoyl phosphate + L-glutamate + 2 ADP + phosphate + 2 H(+) [RHEA:18633]
  hydrogencarbonate + NH4(+) + 2 ATP = carbamoyl phosphate + 2 ADP + phosphate + 2 H(+) [RHEA:18029]
Step 2 of 3: aspartate carbamoyltransferase (EC 2.1.3.2). Genes: pyrB (HNR05_000895, A0A7Z0ECI9)
  carbamoyl phosphate + L-aspartate = N-carbamoyl-L-aspartate + phosphate + H(+) [RHEA:20013]
Step 3 of 3: dihydroorotase (EC 3.5.2.3). Genes: pyrC (HNR05_000896, A0A7Z0EDD2)
  (S)-dihydroorotate + H2O = N-carbamoyl-L-aspartate + H(+) [RHEA:24296]

Sub-pathway: orotate from (S)-dihydroorotate (quinone route)
Step 1 of 1: dihydroorotate dehydrogenase (quinone) (EC 1.3.5.2). Genes: pyrD (HNR05_000625, A0A7Z0EC11)
  (S)-dihydroorotate + a quinone = orotate + a quinol [RHEA:30187]

Sub-pathway: UMP from orotate
Step 1 of 2: orotate phosphoribosyltransferase (EC 2.4.2.10). Genes: pyrE (HNR05_003042, A0A7Z0EGK3)
  orotidine 5'-phosphate + diphosphate = orotate + 5-phospho-alpha-D-ribose 1-diphosphate [RHEA:10380]
Step 2 of 2: orotidine-5'-phosphate decarboxylase (EC 4.1.1.23). Genes: HNR05_000900 (A0A7Z0EDP6)
  orotidine 5'-phosphate + H(+) = UMP + CO2 [RHEA:11596]
